Organism: Candidatus Odinarchaeum yellowstonii, genome GCA_001940665.2 (Asgardarchaeota); 13 of 21 orthologous groups of one pathway present.

- SUI1, Translation initiation factor 1 (eIF-1/SUI1) (COG0023): OdinLCB4_005630 (WEU39949.1, 103 aa)
- Efp, Translation elongation factor P (EF-P)/translation initiation factor 5A (eIF-5A) (COG0231): OdinLCB4_004100 (WEU39676.1, 133 aa)
- InfA, Translation initiation factor IF-1 (COG0361): OdinLCB4_002320 (WEU40776.1, 106 aa)
- FusA, Translation elongation factor EF-G, a GTPase (COG0480): OdinLCB4_000485 (WEU40445.1, 738 aa), OdinLCB4_003510 (WEU40983.1, 717 aa)
- InfB, Translation initiation factor IF-2, a GTPase (COG0532): OdinLCB4_004300 (WEU39711.1, 592 aa)
- SUI2, Translation initiation factor 2, alpha subunit (eIF-2alpha) (COG1093): OdinLCB4_003880 (WEU39634.1, 265 aa)
- GCD2, Translation initiation factor 2B subunit, eIF-2B alpha/beta/delta family (COG1184): OdinLCB4_006385 (WEU40094.1, 307 aa)
- eRF1, Peptide chain release factor 1 (eRF1) (COG1503): OdinLCB4_004895 (WEU39812.1, 415 aa)
- GCD7, Translation initiation factor 2, beta subunit (eIF-2beta)/eIF-5 N-terminal domain (COG1601): OdinLCB4_002335 (WEU40779.1, 137 aa)
- TIF6, Translation initiation factor 6 (eIF-6) (COG1976): OdinLCB4_002505 (WEU40807.1, 221 aa)
- EFB1, Translation elongation factor EF-1beta (COG2092): OdinLCB4_004135 (WEU39683.1, 88 aa)
- TEF1, Translation elongation factor EF-1alpha (GTPase) (COG5256): OdinLCB4_001915 (WEU40707.1, 433 aa)
- GCD11, Translation initiation factor 2, gamma subunit (eIF-2gamma, GTPase) (COG5257): OdinLCB4_004310 (WEU39713.1, 419 aa)
Not found in this genome: TufA (COG0050), Pth (COG0193), PrfA (COG0216), Tsf (COG0264), InfC (COG0290), PrfB (COG1186), SelB (COG3276), PrfC (COG4108)

Pathway or system: Translation factors.
